MapMan bin: amino acid metabolism > synthesis > aspartate family > methionine > S-adenosylmethionine synthetase
Species: Physcomitrium patens
Database: MapMan bin assignment (MapMan 3, cosmoss V1.6)
Identifier: 13.1.3.4.11
Parent bin: amino acid metabolism > synthesis > aspartate family > methionine

Genes assigned to this bin (5):
Pp1s109_127V6.1, Pp1s244_65V6.1, Pp1s244_65V6.2, Pp1s244_70V6.1, Pp1s244_74V6.1
